One subsystem of 512402.5 (emmamglass/ProbioticsAndWomensHealth), a genome-scale metabolic model of Mycobacterium heraklionense: 4 reactions and 2 genes.
The model file names no subsystems; reactions are grouped by the subsystem or pathway that their identifiers have in BiGG, VMH, KEGG or MetaCyc, so a group may be only a fragment of its pathway.
Identifiers like mmin:MMIN_19310 are KEGG genes, often of other species, which seem to stand in for this genome's matching genes.

reaction | equation | compartment | EC | gene rule | PMID
acetyl-CoA:2,4-diamino-6-nitrotoluene N-acetyltransferase | 2,4-Diamino-6-nitrotoluene + Acetyl-CoA => 4-Acetamido-2-amino-6-nitrotoluene + CoA | cytosol | 2.3.1.5 | mmin:MMIN_19310 | -
rxn07804 | Trinitrotoluene + 2 NADPH + 2 H+ <=> 4-Hydroxylamino-2,6-dinitrotoluene + H2O + 2 NADP | cytosol | 1.-.-.- | bthu:YBT1518_20080 | -
rxn07807 | 2 NADH + 2 H+ + Trinitrotoluene <=> H2O + 2 NAD + 4-Hydroxylamino-2,6-dinitrotoluene | cytosol | 1.-.-.- | bthu:YBT1518_20080 | -
rxn07832 | 2 NADH + 2 H+ + Trinitrotoluene <=> 2-Hydroxylamino-4,6-dinitrotoluene + H2O + 2 NAD | cytosol | 1.-.-.- | bthu:YBT1518_20080 | -

Subsystem: Nitrotoluene degradation